1,4-dihydroxy-2-naphthoate biosynthesis in Kyrpidia spormannii

Class: Quinol/quinone metabolism. Proteins placed by automatic annotation (unreviewed entries).

Sub-pathway: 1,4-dihydroxy-2-naphthoate from chorismate
Step 6 of 7: 1,4-dihydroxy-2-naphthoyl-CoA synthase (EC 4.1.3.36). Genes: menB (CVV65_05920, A0A2K8N5E0), menB (CVV65_12215, A0A2K8N9X5)
  2-succinylbenzoyl-CoA + H(+) = 1,4-dihydroxy-2-naphthoyl-CoA + H2O [RHEA:26562]
